A KEGG organism pathway
Organism: Nautilia profundicola (Prokaryotes > Bacteria > Campylobacterota > Nautilia)
Genes are placed on KEGG's reference pathway by orthology. The organism may not use every step.

Reactions
  1-Acyl-sn-glycerol 3-phosphate => Phosphatidate. Phosphatidate + CoA <=> 1-Acyl-sn-glycerol 3-phosphate + Acyl-CoA (R02241, EC 2.3.1.51). Catalysed by 1-acyl-sn-glycerol-3-phosphate acyltransferase: NAMH_0646.
  Acyl phosphate + sn-Glycerol 3-phosphate => 1-Acyl-sn-glycerol 3-phosphate. Acyl phosphate + sn-Glycerol 3-phosphate <=> 1-Acyl-sn-glycerol 3-phosphate + Orthophosphate (R12241, EC 2.3.1.275). Catalysed by acyl phosphate:glycerol-3-phosphate acyltransferase: NAMH_0202.
  1,2-Diacyl-sn-glycerol => Phosphatidate. ATP + 1,2-Diacyl-sn-glycerol <=> ADP + Phosphatidate (R02240, EC 2.7.1.107). Catalysed by diacylglycerol kinase (ATP): NAMH_0249.
  Acyl-[acyl-carrier protein] => Acyl phosphate. Acyl-[acyl-carrier protein] + Orthophosphate <=> Acyl phosphate + Acyl-carrier protein (R12240, EC 2.3.1.274). Catalysed by phosphate acyltransferase: plsX (NAMH_0424).

This pathway is Glycerolipid metabolism - Nautilia profundicola.
KEGG pathway nam00561
Class: Metabolism > Lipid metabolism
